L-histidine biosynthesis in Halopteris paniculata
Subsystem of phaeogem Halopteris paniculata, a genome-scale metabolic model of Halopteris paniculata. It holds 5 reactions and 5 genes.

1. 1-(5-Phospho-D-ribosyl)-ATP:pyrophosphate phosphoribosyl-transferase
   1-(5-phospho-β-D-ribosyl)-ATP + diphosphate <=> ATP + 5-phospho-α-D-ribose 1-diphosphate  (cytosol)
   Genes: H_paniculata_contig6040_13718_1

2. 5-Amino-2-oxopentanoate:2-oxoglutarate aminotransferase
   L-histidinol phosphate + 2-oxoglutarate <=> 3-(imidazol-4-yl)-2-oxopropyl phosphate + L-glutamate  (cytosol)
   Genes: (H_paniculata_contig521_12570_1) or (H_paniculata_contig3349_8969_1)

3. N-(5'-Phospho-D-ribosylformimino)-5-amino-1-
   1-(5-phospho-β-D-ribosyl)-5-[(5-phosphoribosylamino)methylideneamino]imidazole-4-carboxamide => phosphoribulosylformimino-AICAR-phosphate  (cytosol)
   Genes: H_paniculata_contig521_12570_1

4. imidazoleglycerol-phosphate synthase
   phosphoribulosylformimino-AICAR-phosphate + L-glutamine => H+ + L-glutamate + D-erythro-1-(imidazol-4-yl)-glycerol 3-phosphate + 5-amino-1-(5-phospho-D-ribosyl)imidazole-4-carboxamide  (cytosol)
   Genes: H_paniculata_contig11057_686_1

5. D-erythro-1-(Imidazol-4-yl)glycerol 3-phosphate hydro-lyase
   D-erythro-1-(imidazol-4-yl)-glycerol 3-phosphate => 3-(imidazol-4-yl)-2-oxopropyl phosphate + H2O  (cytosol)
   Genes: H_paniculata_contig4631_11569_1

Genes: H_paniculata_contig6040_13718_1, H_paniculata_contig11057_686_1, H_paniculata_contig521_12570_1, H_paniculata_contig3349_8969_1, H_paniculata_contig4631_11569_1